MapMan bin: Clade-specific metabolism > Brassicaceae > glucosinolate biosynthesis > methylthioalkylmalate isomerase heterodimer > large subunit
Species: Brassica rapa
Database: MapMan bin assignment (PLAZA 5.0)
Identifier: 30.1.1.3.1
Parent bin: Clade-specific metabolism > Brassicaceae > glucosinolate biosynthesis > methylthioalkylmalate isomerase heterodimer

Genes assigned to this bin (2):
- BraA04t16563Z
- BraA08t32699Z
